Organism: Saccharopolyspora shandongensis. Proteins placed by automatic annotation (unreviewed entries).

Sub-pathway: NH(3) and pyruvate from L-alanine
Step 1 of 1: alanine dehydrogenase (EC 1.4.1.1). Genes: SAMN05216215_102882 (A0A1H3KKM0), SAMN05216215_106535 (A0A1H3SHS5)
  L-alanine + NAD(+) + H2O = pyruvate + NH4(+) + NADH + H(+) [RHEA:18405]

Pathway: L-alanine degradation via dehydrogenase pathway (amino-acid degradation) in Saccharopolyspora shandongensis.
